Heparin biosynthesis in Anopheles stephensi

Class: Glycan metabolism. Proteins placed by automatic annotation (unreviewed entries).

Member: heparosan-N-sulfate-glucuronate 5-epimerase (EC 5.1.3.17). Genes: ASTEI02273 (A0A182Y1D7)
  [heparosan-N-sulfate](n) = [heparan-N-sulfate](n) [RHEA:20197]
Other members. Genes: ASTEI09276 (A0A182YLE0)
